molybdenum cofactor biosynthesis in Chlorella ohadii
Subsystem of Chlorella Ohadii GEM (fayazsoleymani/c_ohadii_GEM), a genome-scale metabolic model of Chlorella ohadii. It holds 7 reactions and 7 genes.

- Donor-H2 + GTP + S-adenosyl-L-methionine → 5'-deoxyadenosine + (8S)-3',8-cyclo-7,8-dihydroguanosine 5'-triphosphate + L-methionine + H+ + Acceptor in the mitochondrion. GTP 3',8'-cyclase (EC 4.1.99.22), encoded by KAI7841276.1.
- (8S)-3',8-cyclo-7,8-dihydroguanosine 5'-triphosphate → diphosphate + cyclic pyranopterin phosphate in the cytoplasm. cyclic pyranopterin monophosphate synthase (EC 4.6.1.17), encoded by KAI7835530.1.
- MPT-Synthase-small-subunits + H+ + ATP → Carboxyadenylated-MPT-synthases + diphosphate in the cytoplasm. molybdopterin-synthase adenylyltransferase (EC 2.7.7.80), encoded by KAI7842611.1.
- Carboxyadenylated-MPT-synthases + Donor-H2 + L-Cysteine-Desulfurase-persulfide → AMP + Acceptor + Cysteine-Desulfurase-L-cysteine + Thiocarboxylated-MPT-synthases + H+ in the cytoplasm. molybdopterin synthase sulfurtransferase (EC 2.8.1.11), encoded by KAI7842611.1.
- L-cysteine + Cysteine-Desulfurase-L-cysteine → L-alanine + L-Cysteine-Desulfurase-persulfide in the cytoplasm. cysteine desulfurase;L-cysteine:[protein cysteine] sulfurtransferase, encoded by KAI7844863.1 or KAI7837953.1.
- molybdopterin + H+ + ATP → molybdopterin adenine dinucleotide + diphosphate in the cytoplasm. molybdopterin adenylyltransferase (EC 2.7.7.75), encoded by KAI7842291.1 or KAI7845411.1.
- molybdate + molybdopterin adenine dinucleotide + H+ → AMP + MoO2-molybdopterin cofactor + H2O in the cytoplasm. molybdopterin molybdotransferase, encoded by KAI7845411.1.